AGORA2 Lachnospiraceae nov ERR2230057: Transport, extracellular (part 2 of 2)
Organism: Lachnospiraceae nov ERR2230057
116 reactions and 120 genes.
Reactions are grouped by the subsystem they have in other AGORA2 strains.

reaction | equation | compartment | EC | gene rule | PMID
GLYGLUabc: Glycyl-L-glutamate transport via ABC system | ATP [cytoplasm] + Glycyl-L-glutamate [extracellular] + Water [cytoplasm] → ADP [cytoplasm] + Glycyl-L-glutamate [cytoplasm] + proton [cytoplasm] + hydrogenphosphate [cytoplasm] | several | - | ERR2230057.contigs.RAST.CDS.1415 or ERR2230057.contigs.RAST.CDS.847 or ERR2230057.contigs.RAST.CDS.1466 or ERR2230057.contigs.RAST.CDS.3236 or ERR2230057.contigs.RAST.CDS.919 or ERR2230057.contigs.RAST.CDS.1297 or ERR2230057.contigs.RAST.CDS.2706 or ERR2230057.contigs.RAST.CDS.1535 or ERR2230057.contigs.RAST.CDS.1077 or ERR2230057.contigs.RAST.CDS.946 or ERR2230057.contigs.RAST.CDS.337 or ERR2230057.contigs.RAST.CDS.1294 or ERR2230057.contigs.RAST.CDS.1413 or ERR2230057.contigs.RAST.CDS.1079 or ERR2230057.contigs.RAST.CDS.1295 or ERR2230057.contigs.RAST.CDS.1533 or ERR2230057.contigs.RAST.CDS.3238 or ERR2230057.contigs.RAST.CDS.2704 or ERR2230057.contigs.RAST.CDS.921 or ERR2230057.contigs.RAST.CDS.948 or ERR2230057.contigs.RAST.CDS.335 or ERR2230057.contigs.RAST.CDS.920 or ERR2230057.contigs.RAST.CDS.1078 or ERR2230057.contigs.RAST.CDS.947 or ERR2230057.contigs.RAST.CDS.846 or ERR2230057.contigs.RAST.CDS.2705 or ERR2230057.contigs.RAST.CDS.1534 or ERR2230057.contigs.RAST.CDS.336 or ERR2230057.contigs.RAST.CDS.3237 or ERR2230057.contigs.RAST.CDS.1465 or ERR2230057.contigs.RAST.CDS.1296 or ERR2230057.contigs.RAST.CDS.1414 or ERR2230057.contigs.RAST.CDS.848 or ERR2230057.contigs.RAST.CDS.3235 or ERR2230057.contigs.RAST.CDS.950 or ERR2230057.contigs.RAST.CDS.2898 or ERR2230057.contigs.RAST.CDS.333 or ERR2230057.contigs.RAST.CDS.1292 or ERR2230057.contigs.RAST.CDS.1531 or ERR2230057.contigs.RAST.CDS.1081 or ERR2230057.contigs.RAST.CDS.1462 or ERR2230057.contigs.RAST.CDS.918 or ERR2230057.contigs.RAST.CDS.1035 or ERR2230057.contigs.RAST.CDS.2702 | -
GLYLEUPEPT1tc: Transport of Glycylleucine by the Apical Pept1 Amino Acid Transporters | Glycylleucine [extracellular] + proton [extracellular] → Glycylleucine [cytoplasm] + proton [cytoplasm] | several | - | ERR2230057.contigs.RAST.CDS.2706 or ERR2230057.contigs.RAST.CDS.1297 or ERR2230057.contigs.RAST.CDS.1535 or ERR2230057.contigs.RAST.CDS.946 or ERR2230057.contigs.RAST.CDS.1077 or ERR2230057.contigs.RAST.CDS.337 or ERR2230057.contigs.RAST.CDS.1466 or ERR2230057.contigs.RAST.CDS.1415 or ERR2230057.contigs.RAST.CDS.847 or ERR2230057.contigs.RAST.CDS.919 or ERR2230057.contigs.RAST.CDS.3236 or ERR2230057.contigs.RAST.CDS.335 or ERR2230057.contigs.RAST.CDS.948 or ERR2230057.contigs.RAST.CDS.921 or ERR2230057.contigs.RAST.CDS.2704 or ERR2230057.contigs.RAST.CDS.3238 or ERR2230057.contigs.RAST.CDS.1533 or ERR2230057.contigs.RAST.CDS.1295 or ERR2230057.contigs.RAST.CDS.1079 or ERR2230057.contigs.RAST.CDS.1413 or ERR2230057.contigs.RAST.CDS.1294 or ERR2230057.contigs.RAST.CDS.2705 or ERR2230057.contigs.RAST.CDS.1534 or ERR2230057.contigs.RAST.CDS.336 or ERR2230057.contigs.RAST.CDS.3237 or ERR2230057.contigs.RAST.CDS.1078 or ERR2230057.contigs.RAST.CDS.920 or ERR2230057.contigs.RAST.CDS.947 or ERR2230057.contigs.RAST.CDS.846 or ERR2230057.contigs.RAST.CDS.1414 or ERR2230057.contigs.RAST.CDS.1465 or ERR2230057.contigs.RAST.CDS.1296 or ERR2230057.contigs.RAST.CDS.848 or ERR2230057.contigs.RAST.CDS.1462 or ERR2230057.contigs.RAST.CDS.1081 or ERR2230057.contigs.RAST.CDS.918 or ERR2230057.contigs.RAST.CDS.1035 or ERR2230057.contigs.RAST.CDS.2702 or ERR2230057.contigs.RAST.CDS.3235 or ERR2230057.contigs.RAST.CDS.950 or ERR2230057.contigs.RAST.CDS.2898 or ERR2230057.contigs.RAST.CDS.333 or ERR2230057.contigs.RAST.CDS.1292 or ERR2230057.contigs.RAST.CDS.1531 | -
GLYMETabc: Glycyl-L-methionine transport via ABC system | ATP [cytoplasm] + Glycyl-L-methionine [extracellular] + Water [cytoplasm] → ADP [cytoplasm] + Glycyl-L-methionine [cytoplasm] + proton [cytoplasm] + hydrogenphosphate [cytoplasm] | several | - | ERR2230057.contigs.RAST.CDS.1535 or ERR2230057.contigs.RAST.CDS.2706 or ERR2230057.contigs.RAST.CDS.1297 or ERR2230057.contigs.RAST.CDS.337 or ERR2230057.contigs.RAST.CDS.1077 or ERR2230057.contigs.RAST.CDS.946 or ERR2230057.contigs.RAST.CDS.1466 or ERR2230057.contigs.RAST.CDS.1415 or ERR2230057.contigs.RAST.CDS.847 or ERR2230057.contigs.RAST.CDS.919 or ERR2230057.contigs.RAST.CDS.3236 or ERR2230057.contigs.RAST.CDS.948 or ERR2230057.contigs.RAST.CDS.335 or ERR2230057.contigs.RAST.CDS.921 or ERR2230057.contigs.RAST.CDS.2704 or ERR2230057.contigs.RAST.CDS.3238 or ERR2230057.contigs.RAST.CDS.1533 or ERR2230057.contigs.RAST.CDS.1295 or ERR2230057.contigs.RAST.CDS.1079 or ERR2230057.contigs.RAST.CDS.1413 or ERR2230057.contigs.RAST.CDS.1294 or ERR2230057.contigs.RAST.CDS.1414 or ERR2230057.contigs.RAST.CDS.1296 or ERR2230057.contigs.RAST.CDS.1465 or ERR2230057.contigs.RAST.CDS.3237 or ERR2230057.contigs.RAST.CDS.2705 or ERR2230057.contigs.RAST.CDS.1534 or ERR2230057.contigs.RAST.CDS.336 or ERR2230057.contigs.RAST.CDS.846 or ERR2230057.contigs.RAST.CDS.920 or ERR2230057.contigs.RAST.CDS.1078 or ERR2230057.contigs.RAST.CDS.947 or ERR2230057.contigs.RAST.CDS.848 or ERR2230057.contigs.RAST.CDS.1531 or ERR2230057.contigs.RAST.CDS.1292 or ERR2230057.contigs.RAST.CDS.333 or ERR2230057.contigs.RAST.CDS.950 or ERR2230057.contigs.RAST.CDS.2898 or ERR2230057.contigs.RAST.CDS.3235 or ERR2230057.contigs.RAST.CDS.2702 or ERR2230057.contigs.RAST.CDS.1035 or ERR2230057.contigs.RAST.CDS.918 or ERR2230057.contigs.RAST.CDS.1081 or ERR2230057.contigs.RAST.CDS.1462 | -
GLYPHEabc: Glycyl-L-phenylalanine transport via ABC system | ATP [cytoplasm] + Glycylphenylalanine [extracellular] + Water [cytoplasm] → ADP [cytoplasm] + Glycylphenylalanine [cytoplasm] + proton [cytoplasm] + hydrogenphosphate [cytoplasm] | several | - | ERR2230057.contigs.RAST.CDS.2706 or ERR2230057.contigs.RAST.CDS.1297 or ERR2230057.contigs.RAST.CDS.1535 or ERR2230057.contigs.RAST.CDS.1077 or ERR2230057.contigs.RAST.CDS.946 or ERR2230057.contigs.RAST.CDS.337 or ERR2230057.contigs.RAST.CDS.1466 or ERR2230057.contigs.RAST.CDS.1415 or ERR2230057.contigs.RAST.CDS.847 or ERR2230057.contigs.RAST.CDS.919 or ERR2230057.contigs.RAST.CDS.3236 or ERR2230057.contigs.RAST.CDS.335 or ERR2230057.contigs.RAST.CDS.948 or ERR2230057.contigs.RAST.CDS.921 or ERR2230057.contigs.RAST.CDS.3238 or ERR2230057.contigs.RAST.CDS.2704 or ERR2230057.contigs.RAST.CDS.1295 or ERR2230057.contigs.RAST.CDS.1533 or ERR2230057.contigs.RAST.CDS.1079 or ERR2230057.contigs.RAST.CDS.1294 or ERR2230057.contigs.RAST.CDS.1413 or ERR2230057.contigs.RAST.CDS.1465 or ERR2230057.contigs.RAST.CDS.1296 or ERR2230057.contigs.RAST.CDS.1414 or ERR2230057.contigs.RAST.CDS.947 or ERR2230057.contigs.RAST.CDS.920 or ERR2230057.contigs.RAST.CDS.1078 or ERR2230057.contigs.RAST.CDS.846 or ERR2230057.contigs.RAST.CDS.336 or ERR2230057.contigs.RAST.CDS.1534 or ERR2230057.contigs.RAST.CDS.2705 or ERR2230057.contigs.RAST.CDS.3237 or ERR2230057.contigs.RAST.CDS.848 or ERR2230057.contigs.RAST.CDS.1531 or ERR2230057.contigs.RAST.CDS.1292 or ERR2230057.contigs.RAST.CDS.333 or ERR2230057.contigs.RAST.CDS.2898 or ERR2230057.contigs.RAST.CDS.950 or ERR2230057.contigs.RAST.CDS.3235 or ERR2230057.contigs.RAST.CDS.2702 or ERR2230057.contigs.RAST.CDS.1035 or ERR2230057.contigs.RAST.CDS.918 or ERR2230057.contigs.RAST.CDS.1462 or ERR2230057.contigs.RAST.CDS.1081 | -
GLYPROabc: Glycyl-L-proline transport via ABC system | ATP [cytoplasm] + Glycylproline [extracellular] + Water [cytoplasm] → ADP [cytoplasm] + Glycylproline [cytoplasm] + proton [cytoplasm] + hydrogenphosphate [cytoplasm] | several | - | ERR2230057.contigs.RAST.CDS.1297 or ERR2230057.contigs.RAST.CDS.2706 or ERR2230057.contigs.RAST.CDS.1535 or ERR2230057.contigs.RAST.CDS.1077 or ERR2230057.contigs.RAST.CDS.946 or ERR2230057.contigs.RAST.CDS.337 or ERR2230057.contigs.RAST.CDS.1415 or ERR2230057.contigs.RAST.CDS.847 or ERR2230057.contigs.RAST.CDS.1466 or ERR2230057.contigs.RAST.CDS.3236 or ERR2230057.contigs.RAST.CDS.919 or ERR2230057.contigs.RAST.CDS.948 or ERR2230057.contigs.RAST.CDS.335 or ERR2230057.contigs.RAST.CDS.921 or ERR2230057.contigs.RAST.CDS.2704 or ERR2230057.contigs.RAST.CDS.3238 or ERR2230057.contigs.RAST.CDS.1533 or ERR2230057.contigs.RAST.CDS.1295 or ERR2230057.contigs.RAST.CDS.1079 or ERR2230057.contigs.RAST.CDS.1413 or ERR2230057.contigs.RAST.CDS.1294 or ERR2230057.contigs.RAST.CDS.846 or ERR2230057.contigs.RAST.CDS.947 or ERR2230057.contigs.RAST.CDS.1078 or ERR2230057.contigs.RAST.CDS.920 or ERR2230057.contigs.RAST.CDS.3237 or ERR2230057.contigs.RAST.CDS.1534 or ERR2230057.contigs.RAST.CDS.336 or ERR2230057.contigs.RAST.CDS.2705 or ERR2230057.contigs.RAST.CDS.1296 or ERR2230057.contigs.RAST.CDS.1465 or ERR2230057.contigs.RAST.CDS.1414 or ERR2230057.contigs.RAST.CDS.848 or ERR2230057.contigs.RAST.CDS.1531 or ERR2230057.contigs.RAST.CDS.1292 or ERR2230057.contigs.RAST.CDS.333 or ERR2230057.contigs.RAST.CDS.950 or ERR2230057.contigs.RAST.CDS.2898 or ERR2230057.contigs.RAST.CDS.3235 or ERR2230057.contigs.RAST.CDS.2702 or ERR2230057.contigs.RAST.CDS.1035 or ERR2230057.contigs.RAST.CDS.918 or ERR2230057.contigs.RAST.CDS.1081 or ERR2230057.contigs.RAST.CDS.1462 | -
GLYTYRabc: Glycyl-L-tyrosine transport via ABC system | ATP [cytoplasm] + Glycyl-L-tyrosine [extracellular] + Water [cytoplasm] → ADP [cytoplasm] + Glycyl-L-tyrosine [cytoplasm] + proton [cytoplasm] + hydrogenphosphate [cytoplasm] | several | - | ERR2230057.contigs.RAST.CDS.1297 or ERR2230057.contigs.RAST.CDS.2706 or ERR2230057.contigs.RAST.CDS.1535 or ERR2230057.contigs.RAST.CDS.946 or ERR2230057.contigs.RAST.CDS.1077 or ERR2230057.contigs.RAST.CDS.337 or ERR2230057.contigs.RAST.CDS.847 or ERR2230057.contigs.RAST.CDS.1415 or ERR2230057.contigs.RAST.CDS.1466 or ERR2230057.contigs.RAST.CDS.3236 or ERR2230057.contigs.RAST.CDS.919 or ERR2230057.contigs.RAST.CDS.1079 or ERR2230057.contigs.RAST.CDS.1413 or ERR2230057.contigs.RAST.CDS.1294 or ERR2230057.contigs.RAST.CDS.948 or ERR2230057.contigs.RAST.CDS.335 or ERR2230057.contigs.RAST.CDS.921 or ERR2230057.contigs.RAST.CDS.2704 or ERR2230057.contigs.RAST.CDS.3238 or ERR2230057.contigs.RAST.CDS.1533 or ERR2230057.contigs.RAST.CDS.1295 or ERR2230057.contigs.RAST.CDS.1296 or ERR2230057.contigs.RAST.CDS.1465 or ERR2230057.contigs.RAST.CDS.1414 or ERR2230057.contigs.RAST.CDS.846 or ERR2230057.contigs.RAST.CDS.920 or ERR2230057.contigs.RAST.CDS.1078 or ERR2230057.contigs.RAST.CDS.947 or ERR2230057.contigs.RAST.CDS.3237 or ERR2230057.contigs.RAST.CDS.2705 or ERR2230057.contigs.RAST.CDS.1534 or ERR2230057.contigs.RAST.CDS.336 or ERR2230057.contigs.RAST.CDS.848 or ERR2230057.contigs.RAST.CDS.3235 or ERR2230057.contigs.RAST.CDS.950 or ERR2230057.contigs.RAST.CDS.2898 or ERR2230057.contigs.RAST.CDS.333 or ERR2230057.contigs.RAST.CDS.1531 or ERR2230057.contigs.RAST.CDS.1292 or ERR2230057.contigs.RAST.CDS.918 or ERR2230057.contigs.RAST.CDS.1462 or ERR2230057.contigs.RAST.CDS.1081 or ERR2230057.contigs.RAST.CDS.1035 or ERR2230057.contigs.RAST.CDS.2702 | -
GLYt4r: glycine reversible transport via sodium symport | Glycine [extracellular] + Sodium [extracellular] ⇌ Glycine [cytoplasm] + Sodium [cytoplasm] | several | - | ERR2230057.contigs.RAST.CDS.2955 | -
H2Ot: H2O Transport via Diffusion | Water [extracellular] ⇌ Water [cytoplasm] | several | - | - | -
HEMEti: Heme transport via ABC system | ATP [cytoplasm] + Water [cytoplasm] + Protoheme [extracellular] → ADP [cytoplasm] + proton [cytoplasm] + Protoheme [cytoplasm] + hydrogenphosphate [cytoplasm] | several | 3.6.3.41 | - | -
HEXSabc: hexanesulfonate transport via ABC system | ATP [cytoplasm] + Water [cytoplasm] + hexanesulfonate [extracellular] → ADP [cytoplasm] + proton [cytoplasm] + hexanesulfonate [cytoplasm] + hydrogenphosphate [cytoplasm] | several | - | ERR2230057.contigs.RAST.CDS.1340 and unknown genes | -
HG2abc: Mercury (Hg+2) ABC transporter | ATP [cytoplasm] + Water [cytoplasm] + Hg2+ [cytoplasm] → ADP [cytoplasm] + proton [cytoplasm] + Hg2+ [extracellular] + hydrogenphosphate [cytoplasm] | several | - | ERR2230057.contigs.RAST.CDS.1327 or ERR2230057.contigs.RAST.CDS.1324 or ERR2230057.contigs.RAST.CDS.208 or ERR2230057.contigs.RAST.CDS.1328 or ERR2230057.contigs.RAST.CDS.1776 | -
ISETACabc: isethionate transport via ABC system | ATP [cytoplasm] + Water [cytoplasm] + Isethionic acid [extracellular] → ADP [cytoplasm] + proton [cytoplasm] + Isethionic acid [cytoplasm] + hydrogenphosphate [cytoplasm] | several | - | unknown genes and ERR2230057.contigs.RAST.CDS.1340 | -
LCYSTabc: L-cysteate transport via ABC system | L-cysteate(1-) [extracellular] + ATP [cytoplasm] + Water [cytoplasm] → L-cysteate(1-) [cytoplasm] + ADP [cytoplasm] + proton [cytoplasm] + hydrogenphosphate [cytoplasm] | several | - | ERR2230057.contigs.RAST.CDS.1340 and unknown genes | -
LEUt2r: L-leucine reversible transport via proton symport | proton [extracellular] + L-leucine [extracellular] ⇌ proton [cytoplasm] + L-leucine [cytoplasm] | several | - | - | -
L_LACt2r: L-Lactate Reversible Transport via Proton Symport | proton [extracellular] + L-lactate [extracellular] ⇌ proton [cytoplasm] + L-lactate [cytoplasm] | several | - | ERR2230057.contigs.RAST.CDS.857 | -
MALTHXabc: maltohexaose transport via ABC system | ATP [cytoplasm] + Water [cytoplasm] + Maltohexaose [extracellular] → ADP [cytoplasm] + proton [cytoplasm] + Maltohexaose [cytoplasm] + hydrogenphosphate [cytoplasm] | several | - | ERR2230057.contigs.RAST.CDS.2080 or ERR2230057.contigs.RAST.CDS.2081 or ERR2230057.contigs.RAST.CDS.2079 or ERR2230057.contigs.RAST.CDS.886 | -
MALTTRabc: Maltotriose transport via ABC system | ATP [cytoplasm] + Water [cytoplasm] + maltotriose [extracellular] → ADP [cytoplasm] + proton [cytoplasm] + maltotriose [cytoplasm] + hydrogenphosphate [cytoplasm] | several | 3.6.3 | unknown gene and (ERR2230057.contigs.RAST.CDS.2079 or ERR2230057.contigs.RAST.CDS.886) and ERR2230057.contigs.RAST.CDS.2080 and ERR2230057.contigs.RAST.CDS.2081 | -
MALTabc: maltose transport via ABC system | ATP [cytoplasm] + Water [cytoplasm] + Maltose [extracellular] → ADP [cytoplasm] + proton [cytoplasm] + Maltose [cytoplasm] + hydrogenphosphate [cytoplasm] | several | 3.6.3.19 | (ERR2230057.contigs.RAST.CDS.346 and ERR2230057.contigs.RAST.CDS.347 and ERR2230057.contigs.RAST.CDS.348) or ERR2230057.contigs.RAST.CDS.83 or ERR2230057.contigs.RAST.CDS.931 or ERR2230057.contigs.RAST.CDS.945 or ((ERR2230057.contigs.RAST.CDS.886 or ERR2230057.contigs.RAST.CDS.2079) and ERR2230057.contigs.RAST.CDS.2081 and ERR2230057.contigs.RAST.CDS.2080) | -
MALTpts: maltose transport via PEP:Pyr PTS | Maltose [extracellular] + Phosphoenolpyruvate [cytoplasm] → Maltose 6-phosphate [cytoplasm] + Pyruvate [cytoplasm] | several | - | (ERR2230057.contigs.RAST.CDS.2123 or ERR2230057.contigs.RAST.CDS.306) and ERR2230057.contigs.RAST.CDS.2187 and ERR2230057.contigs.RAST.CDS.2187 and ERR2230057.contigs.RAST.CDS.2123 | -
MANpts: D-mannose transport via PEP:Pyr PTS | D-Mannose [extracellular] + Phosphoenolpyruvate [cytoplasm] → D-Mannose 6-phosphate [cytoplasm] + Pyruvate [cytoplasm] | several | - | ERR2230057.contigs.RAST.CDS.2123 and unknown genes and (ERR2230057.contigs.RAST.CDS.306 or ERR2230057.contigs.RAST.CDS.2123) | -
METALAabc: L-methionyl-L-alanine transport via ABC system | ATP [cytoplasm] + Water [cytoplasm] + L-methionyl-L-alanine [extracellular] → ADP [cytoplasm] + proton [cytoplasm] + L-methionyl-L-alanine [cytoplasm] + hydrogenphosphate [cytoplasm] | several | - | ERR2230057.contigs.RAST.CDS.946 or ERR2230057.contigs.RAST.CDS.1077 or ERR2230057.contigs.RAST.CDS.337 or ERR2230057.contigs.RAST.CDS.1297 or ERR2230057.contigs.RAST.CDS.2706 or ERR2230057.contigs.RAST.CDS.1535 or ERR2230057.contigs.RAST.CDS.3236 or ERR2230057.contigs.RAST.CDS.919 or ERR2230057.contigs.RAST.CDS.1415 or ERR2230057.contigs.RAST.CDS.847 or ERR2230057.contigs.RAST.CDS.1466 or ERR2230057.contigs.RAST.CDS.335 or ERR2230057.contigs.RAST.CDS.948 or ERR2230057.contigs.RAST.CDS.921 or ERR2230057.contigs.RAST.CDS.2704 or ERR2230057.contigs.RAST.CDS.3238 or ERR2230057.contigs.RAST.CDS.1533 or ERR2230057.contigs.RAST.CDS.1295 or ERR2230057.contigs.RAST.CDS.1079 or ERR2230057.contigs.RAST.CDS.1413 or ERR2230057.contigs.RAST.CDS.1294 or ERR2230057.contigs.RAST.CDS.1465 or ERR2230057.contigs.RAST.CDS.1296 or ERR2230057.contigs.RAST.CDS.1414 or ERR2230057.contigs.RAST.CDS.947 or ERR2230057.contigs.RAST.CDS.1078 or ERR2230057.contigs.RAST.CDS.920 or ERR2230057.contigs.RAST.CDS.846 or ERR2230057.contigs.RAST.CDS.336 or ERR2230057.contigs.RAST.CDS.1534 or ERR2230057.contigs.RAST.CDS.2705 or ERR2230057.contigs.RAST.CDS.3237 or ERR2230057.contigs.RAST.CDS.848 or ERR2230057.contigs.RAST.CDS.2702 or ERR2230057.contigs.RAST.CDS.1035 or ERR2230057.contigs.RAST.CDS.1081 or ERR2230057.contigs.RAST.CDS.1462 or ERR2230057.contigs.RAST.CDS.918 or ERR2230057.contigs.RAST.CDS.1292 or ERR2230057.contigs.RAST.CDS.1531 or ERR2230057.contigs.RAST.CDS.333 or ERR2230057.contigs.RAST.CDS.2898 or ERR2230057.contigs.RAST.CDS.950 or ERR2230057.contigs.RAST.CDS.3235 | -
METt2r: L-methionine reversible transport via proton symport | proton [extracellular] + L-methionine [extracellular] ⇌ proton [cytoplasm] + L-methionine [cytoplasm] | several | - | - | -
MK7te: Menaquinone secretion (menaquinone 7) | Menaquinone 7 [extracellular] → Menaquinone 7 [cytoplasm] | several | - | - | -
MNLpts: mannitol transport via PEP:Pyr PTS | D-Mannitol [extracellular] + Phosphoenolpyruvate [cytoplasm] → D-Mannitol 1-phosphate [cytoplasm] + Pyruvate [cytoplasm] | several | - | unknown genes and (ERR2230057.contigs.RAST.CDS.306 or ERR2230057.contigs.RAST.CDS.2123) and ERR2230057.contigs.RAST.CDS.2123 and unknown gene | -
MNt2: manganese transport in via proton symport | proton [extracellular] + Mn2+ [extracellular] → proton [cytoplasm] + Mn2+ [cytoplasm] | several | - | - | -
MOPSabc: MOPS transport via ABC system | ATP [cytoplasm] + Water [cytoplasm] + 3-(n-Morpholino)Propanesulfonic Acid [extracellular] → ADP [cytoplasm] + proton [cytoplasm] + 3-(n-Morpholino)Propanesulfonic Acid [cytoplasm] + hydrogenphosphate [cytoplasm] | several | - | ERR2230057.contigs.RAST.CDS.1340 and unknown genes | -
MSO3abc: methanesulfonate transport via ABC system (periplasm) | ATP [cytoplasm] + Water [cytoplasm] + methanesulfonate [extracellular] → ADP [cytoplasm] + proton [cytoplasm] + methanesulfonate [cytoplasm] + hydrogenphosphate [cytoplasm] | several | - | unknown genes and ERR2230057.contigs.RAST.CDS.1340 | -
NAt3_1: Sodium Proton Antiporter (H:Na Is 1:1) | proton [extracellular] + Sodium [cytoplasm] ⇌ proton [cytoplasm] + Sodium [extracellular] | several | - | ERR2230057.contigs.RAST.CDS.2151 or ERR2230057.contigs.RAST.CDS.780 or ((ERR2230057.contigs.RAST.CDS.780 or ERR2230057.contigs.RAST.CDS.2151) and unknown gene) | -
NH4tb: Transport of Ammonium ion | Ammonium [extracellular] ⇌ Ammonium [cytoplasm] | several | 3.2.1.18 | - | -
NO3abc: nitrate transport via ABC system | ATP [cytoplasm] + Water [cytoplasm] + Nitrate [extracellular] → ADP [cytoplasm] + proton [cytoplasm] + Nitrate [cytoplasm] + hydrogenphosphate [cytoplasm] | several | - | ERR2230057.contigs.RAST.CDS.1342 or ERR2230057.contigs.RAST.CDS.1420 | -
O2t5i: O2 transport in via diffusion | O2 [extracellular] → O2 [cytoplasm] | several | - | - | -
OCDCAt2: Octadecanoate transport via proton symport | proton [extracellular] + octadecanoate (n-C18:0) [extracellular] → proton [cytoplasm] + octadecanoate (n-C18:0) [cytoplasm] | several | - | - | -
PBt: Lead (Pb+2) ABC transporter | ATP [cytoplasm] + Water [cytoplasm] + Lead [cytoplasm] → ADP [cytoplasm] + proton [cytoplasm] + Lead [extracellular] + hydrogenphosphate [cytoplasm] | several | - | ERR2230057.contigs.RAST.CDS.208 or ERR2230057.contigs.RAST.CDS.1328 or ERR2230057.contigs.RAST.CDS.1776 or ERR2230057.contigs.RAST.CDS.1327 or ERR2230057.contigs.RAST.CDS.1324 | -
PHEt2r: L-phenylalanine reversible transport via proton symport | proton [extracellular] + L-phenylalanine [extracellular] ⇌ proton [cytoplasm] + L-phenylalanine [cytoplasm] | several | - | - | -
PIabc: phosphate transport via ABC system | ATP [cytoplasm] + Water [cytoplasm] + hydrogenphosphate [extracellular] → ADP [cytoplasm] + proton [cytoplasm] + 2 hydrogenphosphate [cytoplasm] | several | 3.6.3.27 | ERR2230057.contigs.RAST.CDS.380 and ERR2230057.contigs.RAST.CDS.381 and ERR2230057.contigs.RAST.CDS.379 and ERR2230057.contigs.RAST.CDS.378 | -
PIt7ir | 3 Sodium [extracellular] + hydrogenphosphate [extracellular] → 3 Sodium [cytoplasm] + hydrogenphosphate [cytoplasm] | several | - | ERR2230057.contigs.RAST.CDS.1777 or ERR2230057.contigs.RAST.CDS.1720 | -
PNTOt4: Pantothenate sodium symporter | Sodium [extracellular] + (R)-Pantothenate [extracellular] → Sodium [cytoplasm] + (R)-Pantothenate [cytoplasm] | several | - | - | -
PTRCabc: Putrescine-ABC transport | ATP [cytoplasm] + Water [cytoplasm] + Putrescine [extracellular] → ADP [cytoplasm] + proton [cytoplasm] + hydrogenphosphate [cytoplasm] + Putrescine [cytoplasm] | several | 3.6.3.31 | unknown gene and ERR2230057.contigs.RAST.CDS.3117 and unknown gene and ERR2230057.contigs.RAST.CDS.3118 and ERR2230057.contigs.RAST.CDS.3119 and unknown genes | -
RIBFLVt2r: riboflavin transport in via proton symport reversible | proton [extracellular] + Riboflavin [extracellular] ⇌ proton [cytoplasm] + Riboflavin [cytoplasm] | several | - | ERR2230057.contigs.RAST.CDS.505 | -
SALCpts: salicin transport via PEP:Pyr PTS | Phosphoenolpyruvate [cytoplasm] + Salicin [extracellular] → Pyruvate [cytoplasm] + Salicin 6-phosphate [cytoplasm] | several | - | unknown gene and ERR2230057.contigs.RAST.CDS.2123 and unknown gene and (ERR2230057.contigs.RAST.CDS.2123 or ERR2230057.contigs.RAST.CDS.306) and unknown gene | -
SBTpts: D sorbitol transport via PEPPyr PTS | Phosphoenolpyruvate [cytoplasm] + D-glucitol [extracellular] → Pyruvate [cytoplasm] + D-Sorbitol 6-phosphate [cytoplasm] | several | - | unknown genes and (ERR2230057.contigs.RAST.CDS.2123 or ERR2230057.contigs.RAST.CDS.306) and ERR2230057.contigs.RAST.CDS.2123 and unknown gene | -
SHEMEabc: Siroheme transport via ABC system | ATP [cytoplasm] + Water [cytoplasm] + Siroheme [extracellular] → ADP [cytoplasm] + proton [cytoplasm] + hydrogenphosphate [cytoplasm] + Siroheme [cytoplasm] | several | - | - | -
SO4t2: sulfate transport in via proton symport | proton [extracellular] + sulfate [extracellular] ⇌ proton [cytoplasm] + sulfate [cytoplasm] | several | - | - | -
SPMDabc: spermidine transport via ABC system | ATP [cytoplasm] + Water [cytoplasm] + Spermidine [extracellular] → ADP [cytoplasm] + proton [cytoplasm] + hydrogenphosphate [cytoplasm] + Spermidine [cytoplasm] | several | 3.6.3.31 | ERR2230057.contigs.RAST.CDS.3119 and unknown genes and ERR2230057.contigs.RAST.CDS.3118 and ERR2230057.contigs.RAST.CDS.3117 and unknown genes | -
STYSabc: stachyose transport via ABC system (import) | ATP [cytoplasm] + Water [cytoplasm] + Stachyose [extracellular] → ADP [cytoplasm] + proton [cytoplasm] + hydrogenphosphate [cytoplasm] + Stachyose [cytoplasm] | several | - | - | -
SUCCt2r: succinate transport via proton symport | proton [extracellular] + Succinate [extracellular] ⇌ proton [cytoplasm] + Succinate [cytoplasm] | several | - | - | -
SUCpts: sucrose transport via PEP:Pyr PTS | Phosphoenolpyruvate [cytoplasm] + Sucrose [extracellular] → Pyruvate [cytoplasm] + Sucrose 6-phosphate [cytoplasm] | several | 2.7.1.69 | ERR2230057.contigs.RAST.CDS.2123 and unknown gene and (ERR2230057.contigs.RAST.CDS.306 or ERR2230057.contigs.RAST.CDS.2123) and unknown gene | -
SULFACabc: sulfoacetate transport via ABC system | ATP [cytoplasm] + Water [cytoplasm] + sulfoacetate [extracellular] → ADP [cytoplasm] + proton [cytoplasm] + hydrogenphosphate [cytoplasm] + sulfoacetate [cytoplasm] | several | - | unknown genes and ERR2230057.contigs.RAST.CDS.1340 | -
TAURabc: taurine transport via ABC system | ATP [cytoplasm] + Water [cytoplasm] + Taurine [extracellular] → ADP [cytoplasm] + proton [cytoplasm] + hydrogenphosphate [cytoplasm] + Taurine [cytoplasm] | several | 3.6.3.36 | (ERR2230057.contigs.RAST.CDS.1340 and unknown genes or ERR2230057.contigs.RAST.CDS.1342 or ERR2230057.contigs.RAST.CDS.1420 | -
THMt3: Thiamine Transport in via Proton Antiport | proton [cytoplasm] + Thiamin [extracellular] ⇌ proton [extracellular] + Thiamin [cytoplasm] | several | - | ERR2230057.contigs.RAST.CDS.457 or ERR2230057.contigs.RAST.CDS.841 | -
TREpts: trehalose transport via PEP:Pyr PTS | Phosphoenolpyruvate [cytoplasm] + Trehalose [extracellular] → Pyruvate [cytoplasm] + alpha,alpha-Trehalose 6-phosphate [cytoplasm] | several | 2.7.1.69 | ERR2230057.contigs.RAST.CDS.1255 and ERR2230057.contigs.RAST.CDS.2123 and ERR2230057.contigs.RAST.CDS.1255 and (ERR2230057.contigs.RAST.CDS.306 or ERR2230057.contigs.RAST.CDS.2123) | -
TYRt2r: L-tyrosine reversible transport via proton symport | proton [extracellular] + L-tyrosine [extracellular] ⇌ proton [cytoplasm] + L-tyrosine [cytoplasm] | several | - | - | -
URAt2: uracil transport in via proton symport | proton [extracellular] + uracil [extracellular] → proton [cytoplasm] + uracil [cytoplasm] | several | - | ERR2230057.contigs.RAST.CDS.457 or ERR2230057.contigs.RAST.CDS.841 | -
XANt2: xanthine transport in via proton symport | proton [extracellular] + Xanthine [extracellular] → proton [cytoplasm] + Xanthine [cytoplasm] | several | - | ERR2230057.contigs.RAST.CDS.2712 | -
ZNabc: zinc transport via ABC system | ATP [cytoplasm] + Water [cytoplasm] + Zinc [extracellular] → ADP [cytoplasm] + proton [cytoplasm] + hydrogenphosphate [cytoplasm] + Zinc [cytoplasm] | several | 3.6.3.5 | unknown gene and ERR2230057.contigs.RAST.CDS.1422 and unknown gene | -
r2137: Major Facilitator(MFS) TCDB:2.A.1.14.6 | Chloride [extracellular] ⇌ Chloride [cytoplasm] | several | - | ERR2230057.contigs.RAST.CDS.391 | -
Cuabc: Copper transport via ABC system | ATP [cytoplasm] + Cu2+ [extracellular] + Water [cytoplasm] → ADP [cytoplasm] + Cu2+ [cytoplasm] + proton [cytoplasm] + hydrogenphosphate [cytoplasm] | several | 3.6.3.4 | ERR2230057.contigs.RAST.CDS.1327 or ERR2230057.contigs.RAST.CDS.1324 or ERR2230057.contigs.RAST.CDS.1776 or ERR2230057.contigs.RAST.CDS.208 or ERR2230057.contigs.RAST.CDS.1328 | -
Cut1: Copper export via ATPase | ATP [cytoplasm] + Cu2+ [cytoplasm] + Water [cytoplasm] → ADP [cytoplasm] + Cu2+ [extracellular] + proton [cytoplasm] + hydrogenphosphate [cytoplasm] | several | 3.6.3, 3.6.3.4 | ERR2230057.contigs.RAST.CDS.1327 or ERR2230057.contigs.RAST.CDS.1324 or ERR2230057.contigs.RAST.CDS.208 or ERR2230057.contigs.RAST.CDS.1328 or ERR2230057.contigs.RAST.CDS.1776 | -
HKt: H+/K+ Gastric/Non-Gastric P-ATPase And ABC ATPase | ATP [cytoplasm] + Water [cytoplasm] + potassium [extracellular] → ADP [cytoplasm] + proton [extracellular] + potassium [cytoplasm] + hydrogenphosphate [cytoplasm] | several | 3.6.3.10, 3.6.3.12 | ERR2230057.contigs.RAST.CDS.1025 or ERR2230057.contigs.RAST.CDS.1026 or ERR2230057.contigs.RAST.CDS.1024 | -
Kt1r: potassium transport via uniport reversible (facilitated diffusion) | potassium [extracellular] ⇌ potassium [cytoplasm] | several | - | - | -
Kt3: potassium proton antiporter irreversible | proton [extracellular] + potassium [cytoplasm] → proton [cytoplasm] + potassium [extracellular] | several | - | ERR2230057.contigs.RAST.CDS.1030 or ERR2230057.contigs.RAST.CDS.1021 or ERR2230057.contigs.RAST.CDS.2271 or ERR2230057.contigs.RAST.CDS.2270 or ERR2230057.contigs.RAST.CDS.1031 | -
MG2abc: magnesium transport via ABC system | ATP [cytoplasm] + Water [cytoplasm] + magnesium [extracellular] → ADP [cytoplasm] + proton [cytoplasm] + magnesium [cytoplasm] + hydrogenphosphate [cytoplasm] | several | 3.6.3.2 | - | -
MGt5: magnesium transport in/out via permease (no H+) | magnesium [cytoplasm] ⇌ magnesium [extracellular] | several | - | ERR2230057.contigs.RAST.CDS.896 | -
ORNt2r: orntithine reversible transport in via proton symport | proton [extracellular] + Ornithine [extracellular] ⇌ proton [cytoplasm] + Ornithine [cytoplasm] | several | - | - | -
r1667: Y+Lat2 Utilized Transport | L-arginine [extracellular] + Ornithine [cytoplasm] ⇌ L-arginine [cytoplasm] + Ornithine [extracellular] | several | - | ERR2230057.contigs.RAST.CDS.1351 or ERR2230057.contigs.RAST.CDS.1398 | -
RIBABCte: D-ribose transport out via ABC system | ATP [cytoplasm] + Water [cytoplasm] + D-ribose [cytoplasm] → ADP [cytoplasm] + proton [cytoplasm] + hydrogenphosphate [cytoplasm] + D-ribose [extracellular] | several | - | (ERR2230057.contigs.RAST.CDS.119 or ERR2230057.contigs.RAST.CDS.2888) and (ERR2230057.contigs.RAST.CDS.2865 or ERR2230057.contigs.RAST.CDS.120 or ERR2230057.contigs.RAST.CDS.2889) and unknown genes | -
RIBabc: D-ribose transport via ABC system | ATP [cytoplasm] + Water [cytoplasm] + D-ribose [extracellular] → ADP [cytoplasm] + proton [cytoplasm] + hydrogenphosphate [cytoplasm] + D-ribose [cytoplasm] | several | 3.6.3.17 | unknown genes and (ERR2230057.contigs.RAST.CDS.2889 or ERR2230057.contigs.RAST.CDS.120 or ERR2230057.contigs.RAST.CDS.2865) and (ERR2230057.contigs.RAST.CDS.119 or ERR2230057.contigs.RAST.CDS.2888) | -